Pyridoxal 5'-phosphate salvage in Photobacterium sanctipauli

Class: Cofactor metabolism. Proteins placed by automatic annotation (unreviewed entries).

Sub-pathway: pyridoxal 5'-phosphate from pyridoxal
Step 1 of 1: pyridoxal kinase (EC 2.7.1.35). Genes: pdxY (C9I98_21355, A0A2T3NI86)
  pyridoxal + ATP = pyridoxal 5'-phosphate + ADP + H(+) [RHEA:10224]

Sub-pathway: pyridoxal 5'-phosphate from pyridoxine 5'-phosphate
Step 1 of 1: pyridoxal 5'-phosphate synthase (EC 1.4.3.5). Genes: pdxH (C9I98_18325, A0A2T3NP63)
  pyridoxine 5'-phosphate + O2 = pyridoxal 5'-phosphate + H2O2 [RHEA:15149]
  pyridoxamine 5'-phosphate + O2 + H2O = pyridoxal 5'-phosphate + H2O2 + NH4(+) [RHEA:15817]
